L-threonine degradation via oxydo-reductase pathway in Flavobacterium pectinovorum

Class: Amino-acid degradation. Proteins placed by automatic annotation (unreviewed entries).

Sub-pathway: glycine from L-threonine
Step 2 of 2: glycine C-acetyltransferase (EC 2.3.1.29). Genes: kbl (EAH81_14645, A0A502ERD3)
  glycine + acetyl-CoA = (2S)-2-amino-3-oxobutanoate + CoA [RHEA:20736]
